4 hydroxyphenylacetate catabolism in Geobacillus thermodenitrificans NG80 2
Subsystem of EMBL GEMs Geobacillus thermodenitrificans NG80 2, a genome-scale metabolic model of Geobacillus thermodenitrificans NG80 2. It holds 6 reactions and 5 genes.
The model file names no subsystems; reactions are grouped by the subsystem or pathway that their identifiers have in BiGG, VMH, KEGG or MetaCyc, so a group may be only a fragment of its pathway.

1. 4 hydroxyphenylacetate 3 monooxygenase FADH2, EC 1.14.14.9
   Flavin adenine dinucleotide reduced + O2 + 4-Hydroxyphenylacetate => Flavin adenine dinucleotide oxidized + H2O + 3-4-Dihydroxyphenylacetate  (cytosol)
   Genes: WP_041264718.1

2. 3 4 dihydroxyphenylacetate 2 3 dioxygenase, EC 1.13.11.15
   O2 + 3-4-Dihydroxyphenylacetate => H+ + 2-Hydroxy-5-carboxymethylmuconate-Semialdehyde  (cytosol)

3. 4 carboxy 2 hydroxymuconate 6 semialdehyde dehydrogenase, EC 1.2.1.60
   H2O + Nicotinamide adenine dinucleotide + 2-Hydroxy-5-carboxymethylmuconate-Semialdehyde => 2 H+ + Nicotinamide adenine dinucleotide - reduced + 5-Carboxymethyl-2-hydroxymuconate  (cytosol)
   Genes: hpaE

4. 5 carboxymethyl 2 hydroxymuconate delta isomerase, EC 5.3.3.10
   5-Carboxymethyl-2-hydroxymuconate => 5-Carboxy-2-oxohept-3-enedioate  (cytosol)
   Genes: GD3902_RS11395

5. 5 carboxy 2 oxohept 3 enedioate decarboxylation
   H+ + 5-Carboxy-2-oxohept-3-enedioate => CO2 + 2-Hydroxyhepta-2-4-dienedioate  (cytosol)
   Genes: WP_008879077.1 or GD3902_RS11385

6. 4 hydroxyphenylacetate 3 monooxygenase nadh, EC 1.14.14.9
   H+ + Nicotinamide adenine dinucleotide - reduced + O2 + 4-Hydroxyphenylacetate => H2O + Nicotinamide adenine dinucleotide + 3-4-Dihydroxyphenylacetate  (cytosol)
   Genes: WP_041264718.1

Genes: WP_041264718.1, hpaE, GD3902_RS11395, WP_008879077.1, GD3902_RS11385